Organism: Salvia bowleyana
Source: MapMan bin assignment (PLAZA 5.0)

Genes assigned to this bin (2):
- SalBow8G2602
- SalBow8G4959

MapMan bin: Vesicle trafficking > post-Golgi trafficking > vesicle tethering > HOPS/CORVET tethering complexes > CORVET-specific component VPS3
Identifier: 22.3.4.9.7
Parent bin: Vesicle trafficking > post-Golgi trafficking > vesicle tethering > HOPS/CORVET tethering complexes
